Pyrimidine metabolism in Photobacterium phosphoreum
Subsystem of Photobacterium_phosphoreum_S17_bc13_testmultiplegenomes (TheMEMOLab/SalmonMicrobialGenomeAtlas_SMGA), a genome-scale metabolic model of Photobacterium phosphoreum. It holds 64 reactions and 41 genes.
The model file names no subsystems; reactions are grouped by the subsystem or pathway that their identifiers have in BiGG, VMH, KEGG or MetaCyc, so a group may be only a fragment of its pathway.

- ATP + 2do5hmc5dp => ADP + 2do5hmc5tp in the cytosol. ATP 2 deoxy 5 hydroxymethylcytidine 5 diphosphate phosphotransferase (EC 2.7.4.6), encoded by Photobacterium_phosphoreum_S17_bc13__testmultiplegenomes.RAST.CDS.2665.
- ATP + UDP <=> ADP + UTP in the cytosol. ATP UDP phosphotransferase (EC 2.7.4.6), encoded by Photobacterium_phosphoreum_S17_bc13__testmultiplegenomes.RAST.CDS.2665.
- UTP + Cytidine => H+ + UDP + CMP in the cytosol. UTP cytidine 5 phosphotransferase (EC 2.7.1.48), encoded by Photobacterium_phosphoreum_S17_bc13__testmultiplegenomes.RAST.CDS.1060.
- ATP + Ammonium + UTP => 2 H+ + ADP + Phosphate + CTP in the cytosol. UTP ammonia ligase ADP forming (EC 6.3.4.2), encoded by Photobacterium_phosphoreum_S17_bc13__testmultiplegenomes.RAST.CDS.1537.
- H2O + CTP => 2 H+ + Diphosphate + CMP in the cytosol. CTP diphosphohydrolase diphosphate forming (EC 3.6.1.-, 3.6.1.65, 3.6.1.8), encoded by Photobacterium_phosphoreum_S17_bc13__testmultiplegenomes.RAST.CDS.1538.
- H2O + H+ + CTP => Ammonium + UTP in the cytosol. CTP aminohydrolase (EC 3.5.4.13), encoded by Photobacterium_phosphoreum_S17_bc13__testmultiplegenomes.RAST.CDS.1059.
- ATP + H2O + L-Glutamine + UTP => 2 H+ + ADP + Phosphate + L-Glutamate + CTP in the cytosol. UTP L glutamine amido ligase ADP forming (EC 6.3.4.2), encoded by Photobacterium_phosphoreum_S17_bc13__testmultiplegenomes.RAST.CDS.1537.
- ATP + CDP <=> ADP + CTP in the cytosol. ATP CDP phosphotransferase (EC 2.7.4.6), encoded by Photobacterium_phosphoreum_S17_bc13__testmultiplegenomes.RAST.CDS.2665.
- CTP + Reduced thioredoxin => H2O + DCTP + Oxidized thioredoxin in the cytosol. 2 Deoxyuridine 5 triphosphate oxydized thioredoxin 2 oxidoreductase (EC 1.17.4.2), encoded by Photobacterium_phosphoreum_S17_bc13__testmultiplegenomes.RAST.CDS.4215.
- H2O + H+ + DCTP => Ammonium + DUTP in the cytosol. dCTP aminohydrolase (EC 3.5.4.13), encoded by Photobacterium_phosphoreum_S17_bc13__testmultiplegenomes.RAST.CDS.1059.
- H2O + DUTP => 2 H+ + Diphosphate + DUMP in the cytosol. dUTP nucleotidohydrolase (EC 3.6.1.19, 3.6.1.23), encoded by Photobacterium_phosphoreum_S17_bc13__testmultiplegenomes.RAST.CDS.1880.
- ATP + H+ + DUMP <=> ADP + DUDP in the cytosol. ATP dUMP phosphotransferase (EC 2.7.4.4, 2.7.4.9), encoded by Photobacterium_phosphoreum_S17_bc13__testmultiplegenomes.RAST.CDS.1039.
- ATP + DUDP <=> ADP + DUTP in the cytosol. ATP dUDP phosphotransferase (EC 2.7.4.6), encoded by Photobacterium_phosphoreum_S17_bc13__testmultiplegenomes.RAST.CDS.2665.
- Uridine + DUTP <=> H+ + UMP + DUDP in the cytosol. dUTP uridine 5 phosphotransferase (EC 2.7.1.48), encoded by Photobacterium_phosphoreum_S17_bc13__testmultiplegenomes.RAST.CDS.1060.
- Cytidine + DUTP <=> H+ + CMP + DUDP in the cytosol. dUTP cytidine 5 phosphotransferase (EC 2.7.1.48), encoded by Photobacterium_phosphoreum_S17_bc13__testmultiplegenomes.RAST.CDS.1060.
- ATP + H+ + UMP <=> ADP + UDP in the cytosol. ATP UMP phosphotransferase (EC 2.7.4.14, 2.7.4.22, 2.7.4.4), encoded by Photobacterium_phosphoreum_S17_bc13__testmultiplegenomes.RAST.CDS.1450.
- H2O + UMP => Phosphate + Uridine in the cytosol. Uridine 5 monophosphate phosphohydrolase (EC 3.1.3.5), encoded by (Photobacterium_phosphoreum_S17_bc13__testmultiplegenomes.RAST.CDS.1976 or Photobacterium_phosphoreum_S17_bc13__testmultiplegenomes.RAST.CDS.1531 or Photobacterium_phosphoreum_S17_bc13__testmultiplegenomes.RAST.CDS.2633) or (Photobacterium_phosphoreum_S17_bc13__testmultiplegenomes.RAST.CDS.1359 or Photobacterium_phosphoreum_S17_bc13__testmultiplegenomes.RAST.CDS.3821 or Photobacterium_phosphoreum_S17_bc13__testmultiplegenomes.RAST.CDS.3462 or Photobacterium_phosphoreum_S17_bc13__testmultiplegenomes.RAST.CDS.1072) or Photobacterium_phosphoreum_S17_bc13__testmultiplegenomes.RAST.CDS.1531.
- ATP + Uridine => H+ + ADP + UMP in the cytosol. ATP uridine 5 phosphotransferase (EC 2.7.1.48), encoded by Photobacterium_phosphoreum_S17_bc13__testmultiplegenomes.RAST.CDS.1060.
- ITP + Uridine <=> H+ + UMP + IDP in the cytosol. ITP uridine 5 phosphotransferase (EC 2.7.1.48), encoded by Photobacterium_phosphoreum_S17_bc13__testmultiplegenomes.RAST.CDS.1060.
- Cytidine + ITP <=> H+ + CMP + IDP in the cytosol. ITP cytidine 5 phosphotransferase (EC 2.7.1.48), encoded by Photobacterium_phosphoreum_S17_bc13__testmultiplegenomes.RAST.CDS.1060.
- Uridine + DATP <=> H+ + UMP + DADP in the cytosol. dATP uridine 5 phosphotransferase (EC 2.7.1.48), encoded by Photobacterium_phosphoreum_S17_bc13__testmultiplegenomes.RAST.CDS.1060.
- Cytidine + DATP <=> H+ + CMP + DADP in the cytosol. dATP cytidine 5 phosphotransferase (EC 2.7.1.48), encoded by Photobacterium_phosphoreum_S17_bc13__testmultiplegenomes.RAST.CDS.1060.
- Uridine + DGTP <=> H+ + UMP + DGDP in the cytosol. dGTP uridine 5 phosphotransferase (EC 2.7.1.48), encoded by Photobacterium_phosphoreum_S17_bc13__testmultiplegenomes.RAST.CDS.1060.
- Cytidine + DGTP <=> H+ + CMP + DGDP in the cytosol. dGTP cytidine 5 phosphotransferase (EC 2.7.1.48), encoded by Photobacterium_phosphoreum_S17_bc13__testmultiplegenomes.RAST.CDS.1060.
- Uridine + DCTP <=> H+ + UMP + DCDP in the cytosol. dCTP uridine 5 phosphotransferase (EC 2.7.1.48), encoded by Photobacterium_phosphoreum_S17_bc13__testmultiplegenomes.RAST.CDS.1060.
- ATP + H+ + DCMP <=> ADP + DCDP in the cytosol. ATP dCMP phosphotransferase (EC 2.7.4.14, 2.7.4.25), encoded by Photobacterium_phosphoreum_S17_bc13__testmultiplegenomes.RAST.CDS.3.
- ATP + DCDP <=> ADP + DCTP in the cytosol. ATP dCDP phosphotransferase (EC 2.7.4.6), encoded by Photobacterium_phosphoreum_S17_bc13__testmultiplegenomes.RAST.CDS.2665.
- Cytidine + DCTP <=> H+ + CMP + DCDP in the cytosol. dCTP cytidine 5 phosphotransferase (EC 2.7.1.48), encoded by Photobacterium_phosphoreum_S17_bc13__testmultiplegenomes.RAST.CDS.1060.
- UTP + Uridine => H+ + UDP + UMP in the cytosol. UTP uridine 5 phosphotransferase (EC 2.7.1.48), encoded by Photobacterium_phosphoreum_S17_bc13__testmultiplegenomes.RAST.CDS.1060.
- GTP + Uridine => H+ + UMP + GDP in the cytosol. GTP uridine 5 phosphotransferase (EC 2.7.1.48), encoded by Photobacterium_phosphoreum_S17_bc13__testmultiplegenomes.RAST.CDS.1060.
- Phosphate + Uridine <=> Uracil + Alpha-D-Ribose 1-phosphate in the cytosol. Uridine phosphate alpha D ribosyltransferase (EC 2.4.2.2, 2.4.2.3), encoded by Photobacterium_phosphoreum_S17_bc13__testmultiplegenomes.RAST.CDS.1011.
- 5-Phospho-alpha-D-ribose 1-diphosphate + Uracil => H+ + Diphosphate + UMP in the cytosol. UMP diphosphate phospho alpha D ribosyltransferase (EC 2.4.2.9), encoded by Photobacterium_phosphoreum_S17_bc13__testmultiplegenomes.RAST.CDS.1408.
- Phosphate + Deoxyuridine <=> Uracil + 2-Deoxy-D-ribose 1-phosphate in the cytosol. deoxyuridine orthophosphate 2 deoxy D ribosyltransferase (EC 2.4.2.1, 2.4.2.23, 2.4.2.3), encoded by Photobacterium_phosphoreum_S17_bc13__testmultiplegenomes.RAST.CDS.2560 or Photobacterium_phosphoreum_S17_bc13__testmultiplegenomes.RAST.CDS.3415 or Photobacterium_phosphoreum_S17_bc13__testmultiplegenomes.RAST.CDS.1246.
- Phosphate + Thymidine <=> Thymine + 2-Deoxy-D-ribose 1-phosphate in the cytosol. thymidine phosphate deoxy alpha D ribosyltransferase (EC 2.4.2.2, 2.4.2.4), encoded by Photobacterium_phosphoreum_S17_bc13__testmultiplegenomes.RAST.CDS.2558.
- Uridine + DTTP => H+ + UMP + DTDP in the cytosol. dTTP uridine 5 phosphotransferase (EC 2.7.1.48), encoded by Photobacterium_phosphoreum_S17_bc13__testmultiplegenomes.RAST.CDS.1060.
- ATP + DTDP <=> ADP + DTTP in the cytosol. ATP dTDP phosphotransferase (EC 2.7.4.6), encoded by Photobacterium_phosphoreum_S17_bc13__testmultiplegenomes.RAST.CDS.2665.
- Cytidine + DTTP => H+ + CMP + DTDP in the cytosol. dTTP cytidine 5 phosphotransferase (EC 2.7.1.48), encoded by Photobacterium_phosphoreum_S17_bc13__testmultiplegenomes.RAST.CDS.1060.
- ATP + H+ + DTMP <=> ADP + DTDP in the cytosol. ATP dTMP phosphotransferase (EC 2.7.4.12, 2.7.4.13, 2.7.4.9), encoded by Photobacterium_phosphoreum_S17_bc13__testmultiplegenomes.RAST.CDS.1039.
- 5,10-Methylenetetrahydrofolate + DUMP => 7,8-Dihydrofolate + DTMP in the cytosol. 5 10 Methylenetetrahydrofolate dUMP C methyltransferase (EC 2.1.1.45), encoded by Photobacterium_phosphoreum_S17_bc13__testmultiplegenomes.RAST.CDS.2509.
- H2O + DTMP => Phosphate + Thymidine in the cytosol. Thymidylate 5 phosphohydrolase (EC 3.1.3.35, 3.1.3.5), encoded by (Photobacterium_phosphoreum_S17_bc13__testmultiplegenomes.RAST.CDS.1531 or Photobacterium_phosphoreum_S17_bc13__testmultiplegenomes.RAST.CDS.2633 or Photobacterium_phosphoreum_S17_bc13__testmultiplegenomes.RAST.CDS.1976) or (Photobacterium_phosphoreum_S17_bc13__testmultiplegenomes.RAST.CDS.1072 or Photobacterium_phosphoreum_S17_bc13__testmultiplegenomes.RAST.CDS.3462 or Photobacterium_phosphoreum_S17_bc13__testmultiplegenomes.RAST.CDS.3821 or Photobacterium_phosphoreum_S17_bc13__testmultiplegenomes.RAST.CDS.1359) or Photobacterium_phosphoreum_S17_bc13__testmultiplegenomes.RAST.CDS.1531.
- ATP + Thymidine => H+ + ADP + DTMP in the cytosol. ATP thymidine 5 phosphotransferase (EC 2.7.1.21), encoded by Photobacterium_phosphoreum_S17_bc13__testmultiplegenomes.RAST.CDS.2955.
- H2O + DUMP => Phosphate + Deoxyuridine in the cytosol. 2 Deoxyuridine 5 monophosphate phosphohydrolase (EC 3.1.3.5), encoded by Photobacterium_phosphoreum_S17_bc13__testmultiplegenomes.RAST.CDS.1531 or Photobacterium_phosphoreum_S17_bc13__testmultiplegenomes.RAST.CDS.1531 or (Photobacterium_phosphoreum_S17_bc13__testmultiplegenomes.RAST.CDS.3462 or Photobacterium_phosphoreum_S17_bc13__testmultiplegenomes.RAST.CDS.1072 or Photobacterium_phosphoreum_S17_bc13__testmultiplegenomes.RAST.CDS.1359 or Photobacterium_phosphoreum_S17_bc13__testmultiplegenomes.RAST.CDS.3821) or (Photobacterium_phosphoreum_S17_bc13__testmultiplegenomes.RAST.CDS.2633 or Photobacterium_phosphoreum_S17_bc13__testmultiplegenomes.RAST.CDS.1531 or Photobacterium_phosphoreum_S17_bc13__testmultiplegenomes.RAST.CDS.1976).
- ATP + Deoxyuridine => H+ + ADP + DUMP in the cytosol. ATP deoxyuridine 5 phosphotransferase (EC 2.7.1.21), encoded by Photobacterium_phosphoreum_S17_bc13__testmultiplegenomes.RAST.CDS.2955.
- H2O + UTP => 2 H+ + Diphosphate + UMP in the cytosol. Uridine triphosphate pyrophosphohydrolase (EC 3.6.1.19, 3.6.1.8), encoded by Photobacterium_phosphoreum_S17_bc13__testmultiplegenomes.RAST.CDS.1538.
- UTP + Reduced thioredoxin => H2O + DUTP + Oxidized thioredoxin in the cytosol. 2 Deoxyuridine 5 triphosphate oxydized thioredoxin 2 oxidoreductase (EC 1.17.4.2), encoded by Photobacterium_phosphoreum_S17_bc13__testmultiplegenomes.RAST.CDS.4215.
- H2O + UDPglucose => 2 H+ + UMP + D-Glucose 1-phosphate in the cytosol. UDP glucose glucophosphohydrolase (EC 3.6.1.45, 3.6.1.8, 3.6.1.9), encoded by Photobacterium_phosphoreum_S17_bc13__testmultiplegenomes.RAST.CDS.1359.
- H2O + CMP <=> Alpha-D-Ribose 5-phosphate + Cytosine in the cytosol. Cytidine 5 monophosphate phosphoribohydrolase (EC 3.2.2.10), encoded by Photobacterium_phosphoreum_S17_bc13__testmultiplegenomes.RAST.CDS.1468.
- H2O + CMP => Phosphate + Cytidine in the cytosol. Cytidine 5 monophosphate phosphohydrolase (EC 3.1.3.5, 3.1.3.91), encoded by (Photobacterium_phosphoreum_S17_bc13__testmultiplegenomes.RAST.CDS.1976 or Photobacterium_phosphoreum_S17_bc13__testmultiplegenomes.RAST.CDS.1531 or Photobacterium_phosphoreum_S17_bc13__testmultiplegenomes.RAST.CDS.2633) or (Photobacterium_phosphoreum_S17_bc13__testmultiplegenomes.RAST.CDS.1072 or Photobacterium_phosphoreum_S17_bc13__testmultiplegenomes.RAST.CDS.3462 or Photobacterium_phosphoreum_S17_bc13__testmultiplegenomes.RAST.CDS.3821 or Photobacterium_phosphoreum_S17_bc13__testmultiplegenomes.RAST.CDS.1359) or Photobacterium_phosphoreum_S17_bc13__testmultiplegenomes.RAST.CDS.1531.
- ATP + Cytidine => H+ + ADP + CMP in the cytosol. ATP cytidine 5 phosphotransferase (EC 2.7.1.-, 2.7.1.213, 2.7.1.48), encoded by Photobacterium_phosphoreum_S17_bc13__testmultiplegenomes.RAST.CDS.1060.
- GTP + Cytidine => H+ + GDP + CMP in the cytosol. GTP cytidine 5 phosphotransferase (EC 2.7.1.-, 2.7.1.48), encoded by Photobacterium_phosphoreum_S17_bc13__testmultiplegenomes.RAST.CDS.1060.
- H2O + H+ + Cytidine => Ammonium + Uridine in the cytosol. Cytidine aminohydrolase (EC 3.5.4.5), encoded by Photobacterium_phosphoreum_S17_bc13__testmultiplegenomes.RAST.CDS.596.
- ATP + H+ + CMP <=> ADP + CDP in the cytosol. ATP CMP phosphotransferase (EC 2.7.4.14, 2.7.4.25), encoded by Photobacterium_phosphoreum_S17_bc13__testmultiplegenomes.RAST.CDS.3.
- CDP + Reduced thioredoxin => H2O + DCDP + Oxidized thioredoxin in the cytosol. 2 Deoxycytidine diphosphate oxidized thioredoxin 2 oxidoreductase (EC 1.17.4.1), encoded by (Photobacterium_phosphoreum_S17_bc13__testmultiplegenomes.RAST.CDS.555 and Photobacterium_phosphoreum_S17_bc13__testmultiplegenomes.RAST.CDS.557 and Photobacterium_phosphoreum_S17_bc13__testmultiplegenomes.RAST.CDS.556) or Photobacterium_phosphoreum_S17_bc13__testmultiplegenomes.RAST.CDS.3055 or Photobacterium_phosphoreum_S17_bc13__testmultiplegenomes.RAST.CDS.3056.
- 2 ATP + H2O + L-Glutamine + Bicarbonate => 2 H+ + 2 ADP + Phosphate + L-Glutamate + Carbamoyl phosphate in the cytosol. hydrogen carbonate L glutamine amido ligase ADP forming carbamate phosphorylating (EC 6.3.5.5), encoded by Photobacterium_phosphoreum_S17_bc13__testmultiplegenomes.RAST.CDS.2526 and Photobacterium_phosphoreum_S17_bc13__testmultiplegenomes.RAST.CDS.2527.
- Carbamoyl phosphate + L-Aspartate => H+ + Phosphate + N-Carbamoyl-L-aspartate in the cytosol. carbamoyl phosphate L aspartate carbamoyltransferase (EC 2.1.3.2), encoded by Photobacterium_phosphoreum_S17_bc13__testmultiplegenomes.RAST.CDS.2420 or Photobacterium_phosphoreum_S17_bc13__testmultiplegenomes.RAST.CDS.2419.
- H2O + dhor_S <=> H+ + N-Carbamoyl-L-aspartate in the cytosol. S dihydroorotate amidohydrolase (EC 3.5.2.3), encoded by Photobacterium_phosphoreum_S17_bc13__testmultiplegenomes.RAST.CDS.44.
- H2O + DCMP => Phosphate + Deoxycytidine in the cytosol. 2 Deoxycytidine 5 monophosphate phosphohydrolase (EC 3.1.3.-, 3.1.3.5), encoded by Photobacterium_phosphoreum_S17_bc13__testmultiplegenomes.RAST.CDS.1531 or (Photobacterium_phosphoreum_S17_bc13__testmultiplegenomes.RAST.CDS.1072 or Photobacterium_phosphoreum_S17_bc13__testmultiplegenomes.RAST.CDS.3462 or Photobacterium_phosphoreum_S17_bc13__testmultiplegenomes.RAST.CDS.3821 or Photobacterium_phosphoreum_S17_bc13__testmultiplegenomes.RAST.CDS.1359) or (Photobacterium_phosphoreum_S17_bc13__testmultiplegenomes.RAST.CDS.1976 or Photobacterium_phosphoreum_S17_bc13__testmultiplegenomes.RAST.CDS.2633 or Photobacterium_phosphoreum_S17_bc13__testmultiplegenomes.RAST.CDS.1531).
- H2O + H+ + Deoxycytidine => Ammonium + Deoxyuridine in the cytosol. Deoxycytidine aminohydrolase (EC 3.5.4.14, 3.5.4.5), encoded by Photobacterium_phosphoreum_S17_bc13__testmultiplegenomes.RAST.CDS.596.
- 5-Phospho-alpha-D-ribose 1-diphosphate + Orotate => H+ + Diphosphate + Orotidine 5'-phosphate in the cytosol. Orotidine 5 phosphate diphosphate phospho alpha D ribosyl transferase (EC 2.4.2.10), encoded by Photobacterium_phosphoreum_S17_bc13__testmultiplegenomes.RAST.CDS.1882.
- H+ + Orotidine 5'-phosphate => CO2 + UMP in the cytosol. orotidine 5 phosphate carboxy lyase UMP forming (EC 4.1.1.23), encoded by Photobacterium_phosphoreum_S17_bc13__testmultiplegenomes.RAST.CDS.9.
- H2O + 2',3'-Cyclic UMP => H+ + 3 UMP in the cytosol. 2 3 Cyclic UMP 3 nucleotidohydrolase (EC 3.1.4.16), encoded by Photobacterium_phosphoreum_S17_bc13__testmultiplegenomes.RAST.CDS.2329 or Photobacterium_phosphoreum_S17_bc13__testmultiplegenomes.RAST.CDS.1072.
- H2O + 2',3'-Cyclic CMP => H+ + 3 CMP in the cytosol. 2 3 Cyclic CMP 3 nucleotidohydrolase (EC 3.1.4.16), encoded by Photobacterium_phosphoreum_S17_bc13__testmultiplegenomes.RAST.CDS.2329 or Photobacterium_phosphoreum_S17_bc13__testmultiplegenomes.RAST.CDS.1072.
- Nicotinamide adenine dinucleotide phosphate + Reduced thioredoxin => H+ + Nicotinamide adenine dinucleotide phosphate - reduced + Oxidized thioredoxin in the cytosol. NADPH oxidized thioredoxin oxidoreductase (EC 1.6.4.5, 1.8.1.9), encoded by Photobacterium_phosphoreum_S17_bc13__testmultiplegenomes.RAST.CDS.1080.
- UDP + Reduced thioredoxin => H2O + DUDP + Oxidized thioredoxin in the cytosol. 2 Deoxyuridine 5 diphosphate oxidized thioredoxin 2 oxidoreductase (EC 1.17.4.1), encoded by (Photobacterium_phosphoreum_S17_bc13__testmultiplegenomes.RAST.CDS.555 and Photobacterium_phosphoreum_S17_bc13__testmultiplegenomes.RAST.CDS.557 and Photobacterium_phosphoreum_S17_bc13__testmultiplegenomes.RAST.CDS.556) or Photobacterium_phosphoreum_S17_bc13__testmultiplegenomes.RAST.CDS.3055 or Photobacterium_phosphoreum_S17_bc13__testmultiplegenomes.RAST.CDS.3056.